Cobalamin transport and metabolism - Apostichopus japonicus (Japanese sea cucumber)
KEGG pathway ajj04980
Organism: Apostichopus japonicus (Japanese sea cucumber) (Eukaryotes > Animals > other Deuterostomes > Echinoderms)
Projected from a reference pathway through KEGG orthologs, so not all of it need apply to this organism.
Only part of this genome's gene assignments is listed here.
Class: Organismal Systems > Digestive system

Interactions and regulation (reference wiring, genes placed by orthology):
* 139981291 [MMAB] activates Cob(II)alamin by binding.
* Cobamide coenzyme activates 139958727 [MUT].
* Cobamide coenzyme binds 139980287 [MMAA].
* 139980287 [MMAA] binds 139958727 [MUT].
* Hydroxocobalamin/Cyanocobalamin/Methylcobalamin activates 139961189 [MMACHC] by binding.
* Cob(II)alamin binds 139959098 [MMADHC].
* Cob(II)alamin activates 139959098 [MMADHC] by binding.
* 139959098 [MMADHC] changes state to Cob(II)alamin.
* [Methionine synthase]-cob(II)alamin activates 139966233 [MTRR] by binding.

Genes:
* 139971052: methionine synthase-like [K00548; EC 2.1.1.13]
* 139966233: methionine synthase reductase-like [K00597; EC 1.16.1.8]
* 139981291: corrinoid adenosyltransferase MMAB-like [K00798; EC 2.5.1.17]
* 139958727: methylmalonyl-CoA mutase, mitochondrial-like [K01847; EC 5.4.99.2]
* 139971230: lysosomal cobalamin transporter ABCD4-like [K05678; EC 7.6.2.8]
* 139980287: GTPase [K07588; EC 3.6.5.-]
* 139979975: peroxiredoxin-like [K13279; EC 1.11.1.24]
* 139973552: LMBR1 domain-containing protein 1 [K14617]
* 139961189: cyanocobalamin reductase / alkylcobalamin dealkylase-like isoform X1 [K14618; EC 1.16.1.6, 2.5.1.151]
* 139969784: zinc finger protein 143/76 [K20828]
* 139959098: cobalamin trafficking protein CblD [K26006]
